Phenylalanine metabolism in Coprobacillus sp 29 1
Subsystem of AGORA2 Coprobacillus sp 29 1, a genome-scale metabolic model of Coprobacillus sp 29 1, version 2.01. It holds 11 reactions and 11 genes.

- D-Erythrose 4-phosphate + H2O + Phosphoenolpyruvate => 2-Dehydro-3-deoxy-D-arabino-heptonate 7-phosphate + phosphate in the cytosol. 3-deoxy-D-arabino-heptulosonate 7-phosphate synthetase (EC 4.1.2.15), encoded by 469596.3.peg.1726 and 469596.3.peg.1731.
- 2-Dehydro-3-deoxy-D-arabino-heptonate 7-phosphate => 3-Dehydroquinate + phosphate in the cytosol. 3-dehydroquinate synthase (EC 4.2.3.4), encoded by 469596.3.peg.1732.
- 3-Dehydroquinate => 3-Dehydroshikimate + H2O in the cytosol. 3-dehydroquinate dehydratase, irreversible (EC 4.2.1.10), encoded by 469596.3.peg.660.
- 3-Dehydroshikimate + H+ + NADPH <=> NADP+ + Shikimate in the cytosol. shikimate dehydrogenase (EC 1.1.1.25), encoded by 469596.3.peg.137.
- ATP + Shikimate => ADP + H+ + Shikimate 5-phosphate in the cytosol. shikimate kinase (EC 2.7.1.71), encoded by 469596.3.1736_1.peg.
- Phosphoenolpyruvate + Shikimate 5-phosphate <=> 5-O-(1-Carboxyvinyl)-3-phosphoshikimate + phosphate in the cytosol. 3-phosphoshikimate 1-carboxyvinyltransferase (EC 2.5.1.19), encoded by 469596.3.1733_6.peg.
- 5-O-(1-Carboxyvinyl)-3-phosphoshikimate => chorismate + phosphate in the cytosol. chorismate synthase (EC 4.2.3.5), encoded by 469596.3.1734.peg.
- chorismate => Prephenate in the cytosol. chorismate mutase (EC 5.4.99.5), encoded by 469596.3.1735_10_13.peg.
- L-Arogenate + Oxaloacetate <=> L-aspartate + Prephenate in the cytosol. L-arogenate:2-oxoglutarate aminotransferase (EC 2.6.1.57), encoded by 469596.3.2781_21.peg or 469596.3.3055_20.peg.
- H+ + Prephenate => CO2 + H2O + keto-phenylpyruvate in the cytosol. prephenate dehydratase (EC 4.2.1.51), encoded by 469596.3.1735_10_13.peg.
- 2-Oxoglutarate + L-phenylalanine <=> L-glutamate + keto-phenylpyruvate in the cytosol. Phenylalanine Transaminase (EC 2.6.1.1, 2.6.1.42, 2.6.1.5, 2.6.1.57, 2.6.1.58, 2.6.1.9), encoded by 469596.3.2781_21.peg or 469596.3.3055_20.peg.

Genes: 469596.3.1735_10_13.peg, 469596.3.1734.peg, 469596.3.peg.1726, 469596.3.peg.1731, 469596.3.peg.1732, 469596.3.peg.660, 469596.3.2781_21.peg, 469596.3.3055_20.peg, 469596.3.1733_6.peg, 469596.3.peg.137, 469596.3.1736_1.peg